DTDP-L-rhamnose biosynthesis in Flavobacterium urumqiense

Class: Carbohydrate biosynthesis. Proteins placed by automatic annotation (unreviewed entries).

Member: dTDP-4-dehydrorhamnose 3,5-epimerase (EC 5.1.3.13). Genes: SAMN04488130_10710 (A0A1H5Y0G6)
  dTDP-4-dehydro-6-deoxy-alpha-D-glucose = dTDP-4-dehydro-beta-L-rhamnose [RHEA:16969]
Member: dTDP-4-dehydrorhamnose reductase (EC 1.1.1.133). Genes: SAMN04488130_1077 (A0A1H5Y171)
  dTDP-beta-L-rhamnose + NADP(+) = dTDP-4-dehydro-beta-L-rhamnose + NADPH + H(+) [RHEA:21796]
